Phospholipid biosynthesis in Terribacillus goriensis MP602

Genome GCF_000725365.1 (Bacilli); 6 of 8 orthologous groups present.

- PlsC, 1-acyl-sn-glycerol-3-phosphate acyltransferase (COG0204; EC 2.3.1.51): GZ22_RS07865 (WP_051748123.1, 220 aa), GZ22_RS08125 (WP_038560936.1, 194 aa)
  a 1-acyl-sn-glycero-3-phosphate + an acyl-CoA = a 1,2-diacyl-sn-glycero-3-phosphate + CoA
- CdsA, CDP-diglyceride synthetase (COG0575; EC 2.7.7.41): GZ22_RS06730 (WP_038560271.1, 274 aa)
  a 1,2-diacyl-sn-glycero-3-phosphate + CTP + H(+) = a CDP-1,2-diacyl-sn-glycerol + diphosphate
- Cls, Phosphatidylserine/phosphatidylglycerophosphate/cardiolipin synthase (COG1502; EC 2.7.8.8): GZ22_RS14385 (WP_038563923.1, 479 aa), GZ22_RS14595 (WP_038564022.1, 395 aa)
  a CDP-1,2-diacyl-sn-glycerol + L-serine = a 1,2-diacyl-sn-glycero-3-phospho-L-serine + CMP + H(+)
- PgsA, Phosphatidylglycerophosphate synthase (COG0558; EC 2.7.8.5): GZ22_RS06915 (WP_084160680.1, 213 aa)
  a CDP-1,2-diacyl-sn-glycerol + sn-glycerol 3-phosphate = a 1,2-diacyl-sn-glycero-3-phospho-(1'-sn-glycero-3'-phosphate) + CMP + H(+)
- PgpA, Phosphatidylglycerophosphatase A (COG1267; EC 3.1.3.27): GZ22_RS16685 (WP_038564936.1, 165 aa)
  a 1,2-diacyl-sn-glycero-3-phospho-(1'-sn-glycero-3'-phosphate) + H2O = a 1,2-diacyl-sn-glycero-3-phospho-(1'-sn-glycerol) + phosphate
- PgpB, Membrane-associated phospholipid phosphatase (COG0671; EC 3.1.3.27): GZ22_RS04725 (WP_051748038.1, 218 aa), GZ22_RS13035 (WP_245609669.1, 729 aa)
  a 1,2-diacyl-sn-glycero-3-phospho-(1'-sn-glycero-3'-phosphate) + H2O = a 1,2-diacyl-sn-glycero-3-phospho-(1'-sn-glycerol) + phosphate
Not found in this genome: PlsB (COG2937), Psd (COG0688)
